Menaquinone biosynthesis in Cellulomonas fimi ATCC 484

Genome GCF_000212695.1 (Actinomycetota); 9 of 12 orthologous groups present.

- MenF, Isochorismate synthase (COG1169; EC 5.4.4.2): CELF_RS04680 (WP_013770095.1, 447 aa)
  chorismate = isochorismate
- MenD, 2-succinyl-5-enolpyruvyl-6-hydroxy-3-cyclohexene-1-carboxylate synthase (COG1165; EC 2.2.1.9): CELF_RS04670 (WP_232014304.1, 621 aa)
  isochorismate + 2-oxoglutarate + H(+) = 5-enolpyruvoyl-6-hydroxy-2-succinyl-cyclohex-3-ene-1-carboxylate + CO2
- MenH, 2-succinyl-6-hydroxy-2,4-cyclohexadiene-1-carboxylate synthase (COG0596; EC 4.2.99.20): CELF_RS01945 (WP_013769565.1, 355 aa), CELF_RS02125 (WP_013769601.1, 320 aa), CELF_RS02190 (WP_232014288.1, 313 aa), CELF_RS03845 (WP_013769937.1, 276 aa), CELF_RS04300 (WP_013770021.1, 375 aa), CELF_RS05195 (WP_013770194.1, 264 aa), CELF_RS08930 (WP_049791443.1, 218 aa), CELF_RS09180 (WP_013770972.1, 287 aa), CELF_RS10625 (WP_013771256.1, 299 aa), CELF_RS12850 (WP_013771696.1, 292 aa), CELF_RS13070 (WP_013771741.1, 244 aa), CELF_RS13240 (WP_013771775.1, 274 aa), CELF_RS14025 (WP_013771929.1, 260 aa), CELF_RS14970 (WP_041553559.1, 276 aa), CELF_RS17080 (WP_013772523.1, 310 aa), CELF_RS18965 (WP_013772883.1, 295 aa), CELF_RS19635 (WP_013772167.1, 345 aa), CELF_RS20225 (WP_013772416.1, 250 aa)
  5-enolpyruvoyl-6-hydroxy-2-succinyl-cyclohex-3-ene-1-carboxylate = (1R,6R)-6-hydroxy-2-succinyl-cyclohexa-2,4-diene-1-carboxylate + pyruvate
- MenE/FadK, O-succinylbenzoic acid-CoA ligase (COG0318; EC 6.2.1.26): CELF_RS04635 (WP_013770085.1, 436 aa), CELF_RS13290 (WP_013771785.1, 529 aa), CELF_RS14930 (WP_013772107.1, 561 aa)
  2-succinylbenzoate + ATP + CoA = 2-succinylbenzoyl-CoA + AMP + diphosphate
- MenB, 1,4-dihydroxy-2-naphthoyl-CoA synthase (COG0447; EC 4.1.3.36): CELF_RS04650 (WP_013770089.1, 328 aa)
  2-succinylbenzoyl-CoA + H(+) = 1,4-dihydroxy-2-naphthoyl-CoA + H2O
- FadM, 1,4-dihydroxy-2-naphthoyl-CoA hydrolase (COG0824; EC 3.1.2.28): CELF_RS06980 (WP_013770548.1, 166 aa), CELF_RS11100 (WP_013771351.1, 177 aa), CELF_RS13275 (WP_013771782.1, 135 aa)
  1,4-dihydroxy-2-naphthoyl-CoA + H2O = 1,4-dihydroxy-2-naphthoate + CoA + H(+)
- MenA, 1,4-dihydroxy-2-naphthoate polyprenyltransferase (COG1575; EC 2.5.1.74): CELF_RS04630 (WP_013770084.1, 289 aa)
  an all-trans-polyprenyl diphosphate + 1,4-dihydroxy-2-naphthoate + H(+) = a 2-demethylmenaquinol + CO2 + diphosphate
- Add, 6-amino-6-deoxyfutalosine deaminase (COG1816; EC 3.5.4.40): CELF_RS04925 (WP_041553349.1, 346 aa), CELF_RS14420 (WP_013772006.1, 375 aa)
  6-amino-6-deoxyfutalosine + H2O + H(+) = futalosine + NH4(+)
- MtnN, Futalosine hydrolase (COG0775; EC 3.2.2.26): CELF_RS06585 (WP_013770473.1, 240 aa)
  futalosine + H2O = dehypoxanthine futalosine + hypoxanthine
Not found in this genome: MenC (COG1441), MqnA (COG1427), MqnD (COG2107)
